Organism: Oryza sativa Kitaake
Source: MapMan bin assignment (PLAZA 5.0)

Terpenoids (112):
OsKitaake05g108700, OsKitaake05g246500, OsKitaake08g133600, OsKitaake04g083000, OsKitaake03g223000, OsKitaake03g326400, OsKitaake11g105100, OsKitaake11g105300, OsKitaake01g219600, OsKitaake03g326450, OsKitaake05g158900, OsKitaake04g081600, OsKitaake01g114500, OsKitaake12g103800, OsKitaake04g101000, OsKitaake04g292100, OsKitaake06g029800, OsKitaake05g089901, OsKitaake01g336700, OsKitaake02g007800, OsKitaake09g149200, OsKitaake12g227800, OsKitaake03g021400, OsKitaake04g083200, OsKitaake04g291900,
OsKitaake11g060300, OsKitaake03g185800, OsKitaake01g103500, OsKitaake02g237900, OsKitaake07g246800, OsKitaake02g057400, OsKitaake03g099400, OsKitaake03g099500, OsKitaake01g156400, OsKitaake03g326300, OsKitaake03g065400, OsKitaake04g083300, OsKitaake01g289700, OsKitaake10g140000, OsKitaake03g114000, OsKitaake08g210100, OsKitaake04g082100, OsKitaake03g381200, OsKitaake03g186100, OsKitaake04g004000, OsKitaake01g367000, OsKitaake04g147500, OsKitaake07g058600, OsKitaake02g070700, OsKitaake03g016200,
OsKitaake04g083500, OsKitaake03g176200, OsKitaake02g033400, OsKitaake06g044900, OsKitaake04g082800, OsKitaake08g236900, OsKitaake10g057100, OsKitaake12g114100, OsKitaake08g071100, OsKitaake08g046200, OsKitaake02g032401, OsKitaake03g186200, OsKitaake02g033300, OsKitaake02g033000, OsKitaake12g222300, OsKitaake02g017400, OsKitaake01g427500, OsKitaake06g158400, OsKitaake02g308400, OsKitaake08g133400, OsKitaake02g032500, OsKitaake11g168700, OsKitaake07g064700, OsKitaake07g179700, OsKitaake02g384500,
OsKitaake02g301700, OsKitaake04g234901, OsKitaake09g020800, OsKitaake02g006400, OsKitaake04g083600, OsKitaake04g081500, OsKitaake06g291900, OsKitaake01g019900, OsKitaake01g005400, OsKitaake08g046000, OsKitaake03g176300, OsKitaake02g280800, OsKitaake01g240300, OsKitaake02g160200, OsKitaake04g082300, OsKitaake07g074500, OsKitaake11g173200, OsKitaake02g287500, OsKitaake09g168900, OsKitaake03g185950, OsKitaake10g171600, OsKitaake11g104900, OsKitaake10g180700, OsKitaake07g205700, OsKitaake01g294300,
OsKitaake05g161500, OsKitaake02g032700, OsKitaake12g219100, OsKitaake07g067200, OsKitaake09g051900, OsKitaake08g046100, OsKitaake08g026201, OsKitaake09g193600, OsKitaake03g186600, OsKitaake04g083400, OsKitaake10g147900, OsKitaake04g082700

Phenolics (59):
OsKitaake01g170600, OsKitaake01g253500, OsKitaake01g294800, OsKitaake01g327100, OsKitaake01g360600, OsKitaake01g430400, OsKitaake02g060900, OsKitaake02g080700, OsKitaake02g084000, OsKitaake02g163700, OsKitaake02g254400, OsKitaake02g254500, OsKitaake02g254600, OsKitaake02g254700, OsKitaake02g296800, OsKitaake02g346000, OsKitaake02g384100, OsKitaake03g019500, OsKitaake03g053200, OsKitaake03g117400, OsKitaake03g392700, OsKitaake04g019900, OsKitaake04g197700, OsKitaake04g197900, OsKitaake04g236300,
OsKitaake04g268200, OsKitaake04g287900, OsKitaake04g296700, OsKitaake05g101700, OsKitaake05g114200, OsKitaake05g168600, OsKitaake06g039800, OsKitaake06g064600, OsKitaake06g116100, OsKitaake06g116200, OsKitaake06g116300, OsKitaake06g116400, OsKitaake06g116600, OsKitaake06g116700, OsKitaake06g202800, OsKitaake06g213900, OsKitaake06g221400, OsKitaake06g238600, OsKitaake07g033300, OsKitaake08g082900, OsKitaake08g171400, OsKitaake08g193700, OsKitaake08g194000, OsKitaake10g053500, OsKitaake10g054100,
OsKitaake10g071200, OsKitaake10g092700, OsKitaake10g119900, OsKitaake11g008100, OsKitaake11g089800, OsKitaake11g152000, OsKitaake11g245500, OsKitaake12g011800, OsKitaake12g148200

Betaines (3):
OsKitaake04g158300, OsKitaake06g268300, OsKitaake08g157000

MapMan bin: Secondary metabolism
Identifier: 9
Child terms with annotated genes: Secondary metabolism > terpenoids (112); Secondary metabolism > phenolics (59); Secondary metabolism > betaines (3)
